Alanine, aspartate and glutamate metabolism in Bradyrhizobium sp. S23321
Subsystem of Path2Models BMID000000141556, a genome-scale metabolic model of Bradyrhizobium sp. S23321. It holds 29 reactions and 27 genes.
The model assigns no subsystems; reactions are grouped by the KEGG pathway of their KEGG reaction, so a group may be only a fragment of its pathway. Arrows are two-way because the pipeline did not curate directions.

- H2O + L-glutamine zwitterion + 5-phosphoribosyl diphosphate <-> diphosphate(3-) + 5-phosphonato-D-ribosylaminium(1-) + L-glutamate in the intracellular. 5-phosphoribosylamine:diphosphate phospho-alpha-D-ribosyltransferase (glutamate-amidating) (EC 2.4.2.14), encoded by S23_42050.
- H2O + 2 ATP + L-glutamine zwitterion + bicarbonate <-> 2 H(+) + carbamoyl phosphate(2-) + 2 ADP + L-glutamate + phosphate in the intracellular. hydrogen-carbonate:L-glutamine amido-ligase (ADP-forming, carbamate-phosphorylating) (EC 6.3.5.5), encoded by S23_59720 or S23_59800.
- H(+) + N-carbamoyl-L-aspartate(2-) + phosphate <-> carbamoyl phosphate(2-) + L-aspartate(1-) in the intracellular. carbamoyl-phosphate:L-aspartate carbamoyltransferase (EC 2.1.3.2), encoded by S23_31190.
- H(+) + IMP(2-) + L-aspartate(1-) + GTP <-> 2 H(+) + GDP(2-) + N(6)-(1,2-dicarboxylatoethyl)-AMP(4-) + phosphate in the intracellular. IMP:L-aspartate ligase (GDP-forming) (EC 6.3.4.4), encoded by S23_12690.
- AMP + fumarate(2-) <-> N(6)-(1,2-dicarboxylatoethyl)-AMP(4-) in the intracellular. N6-(1,2-dicarboxyethyl)AMP AMP-lyase (fumarate-forming) (EC 4.3.2.2), encoded by S23_25620.
- H(+) + L-aspartate(1-) <-> CO(2) + L-alanine zwitterion in the intracellular. L-aspartate 4-carboxy-lyase (L-alanine-forming) (EC 4.1.1.12), encoded by S23_35870.
- pyruvate + glycine <-> L-alanine zwitterion + glyoxylate in the intracellular. L-Alanine:glyoxylate aminotransferase (EC 2.6.1.44), encoded by S23_04630 or S23_22310.
- 4-oxobutanoate + L-alanine zwitterion <-> 4-aminobutanoate + pyruvate in the intracellular. 4-aminobutyrate transaminase (pyruvate dependent) (EC 2.6.1.-, 2.6.1.96), encoded by S23_41280.
- 4-oxobutanoate + L-glutamate <-> 4-aminobutanoate + 2-oxoglutarate in the intracellular. 4-aminobutanoate:2-oxoglutarate aminotransferase (EC 2.6.1.19), encoded by S23_41280.
- oxaloacetate + L-glutamate <-> 2-oxoglutarate + L-aspartate(1-) in the intracellular. L-Aspartate:2-oxoglutarate aminotransferase (EC 2.6.1.1), encoded by S23_14620 or S23_60300.
- H(+) + 2-oxoglutarate + L-glutamine zwitterion + NADPH <-> NADP(+) + 2 L-glutamate in the intracellular. L-Glutamate:NADP+ oxidoreductase (transaminating) (EC 1.4.1.13), encoded by S23_63100 or S23_63110 or S23_14620 or S23_60300.
- H(+) + NADH(2-) + 2-oxoglutarate + L-glutamine zwitterion <-> NAD(+) + 2 L-glutamate in the intracellular. L-glutamate:NAD+ oxidoreductase (transaminating) (EC 1.4.1.14), encoded by S23_63100 or S23_63110 or S23_14620 or S23_60300.
- H(+) + L-glutamine zwitterion + ADP + phosphate <-> NH4(+) + ATP + L-glutamate in the intracellular. L-Glutamate:ammonia ligase (ADP-forming) (EC 6.3.1.2), encoded by S23_32330 or S23_40870 or S23_67450 or S23_33740 or S23_43030.
- H2O + L-glutamine zwitterion <-> NH4(+) + L-glutamate in the intracellular. L-Glutamine amidohydrolase (EC 1.4.1.13, 1.4.7.1, 3.5.1.2, 3.5.1.38, 4.3.3.6, 6.3.5.4, 6.3.5.5), encoded by S23_33740 or S23_43030 or S23_32330 or S23_40870 or S23_67450.
- 2 H2O + (S)-1-pyrroline-5-carboxylate + NAD(+) <-> H(+) + NADH(2-) + L-glutamate in the intracellular. (S)-1-pyrroline-5-carboxylate:NAD+ oxidoreductase (EC 1.5.1.-, 1.5.1.12), encoded by S23_58850.
- 2 H2O + (S)-1-pyrroline-5-carboxylate + NADP(+) <-> H(+) + NADPH + L-glutamate in the intracellular. (S)-1-pyrroline-5-carboxylate:NADP+ oxidoreductase (EC 1.5.1.12), encoded by S23_58850.
- L-glutamine zwitterion + beta-D-fructofuranose 6-phosphate(2-) <-> 2-ammonio-2-deoxy-D-glucopyranose 6-phosphate(1-) + L-glutamate in the intracellular. L-glutamine:D-fructose-6-phosphate isomerase (deaminating) (EC 2.6.1.16), encoded by S23_35090 or S23_37860.
- H2O + NAD(+) + L-glutamate <-> H(+) + NADH(2-) + NH4(+) + 2-oxoglutarate in the intracellular. L-glutamate:NAD+ oxidoreductase (deaminating) (EC 1.4.1.2, 1.4.1.3, 1.4.1.4), encoded by S23_14620 or S23_60300 or S23_63100 or S23_63110.
- H2O + NADP(+) + L-glutamate <-> H(+) + NH4(+) + 2-oxoglutarate + NADPH in the intracellular. L-Glutamate:NADP+ oxidoreductase (deaminating) (EC 1.4.1.13, 1.4.1.2, 1.4.1.3, 1.4.1.4), encoded by S23_14620 or S23_60300 or S23_63100 or S23_63110.
- pyruvate + L-glutamate <-> 2-oxoglutarate + L-alanine zwitterion in the intracellular. L-Alanine:2-oxoglutarate aminotransferase (EC 2.6.1.2), encoded by S23_04630 or S23_22310 or S23_14620 or S23_60300.
- H2O + L-alanine zwitterion + NAD(+) <-> H(+) + NADH(2-) + NH4(+) + pyruvate in the intracellular. L-Alanine:NAD+ oxidoreductase (deaminating) (EC 1.4.1.1), encoded by S23_04630 or S23_22310.
- 2 H(+) + NADH(2-) + succinate(2-) <-> 4-oxobutanoate + H2O + NAD(+) in the intracellular. Succinate-semialdehyde:NAD+ oxidoreductase (EC 1.2.1.16, 1.2.1.24), encoded by S23_00210.
- 2 H(+) + succinate(2-) + NADPH <-> 4-oxobutanoate + H2O + NADP(+) in the intracellular. Succinate-semialdehyde:NADP+ oxidoreductase (EC 1.2.1.16, 1.2.1.79), encoded by S23_00210.
- H2O + dioxygen + L-aspartate(1-) <-> NH4(+) + hydrogen peroxide + oxaloacetate in the intracellular. L-Aspartic acid:oxygen oxidoreductase (deaminating) (EC 1.4.3.15, 1.4.3.16, 1.4.3.2), encoded by S23_54410.
- NH4(+) + fumarate(2-) <-> L-aspartate(1-) in the intracellular. L-Aspartate ammonia-lyase (EC 3.5.1.38, 4.3.1.1), encoded by S23_64740.
- H(+) + diphosphate(3-) + AMP + (N(omega)-L-arginino)succinate(1-) <-> L-citrulline zwitterion + ATP + L-aspartate(1-) in the intracellular. L-Citrulline:L-aspartate ligase (AMP-forming) (EC 6.3.4.5), encoded by S23_03100.
- pyruvate + L-aspartate(1-) <-> L-alanine zwitterion + oxaloacetate in the intracellular. L-alanine:oxaloacetate aminotransferase (EC 2.6.1.12), encoded by S23_04630 or S23_22310.
- H2O + ATP + L-glutamine zwitterion + L-aspartate(1-) <-> H(+) + diphosphate(3-) + AMP + L-asparagine zwitterion + L-glutamate in the intracellular. L-aspartate:L-glutamine amido-ligase (AMP-forming) (EC 6.3.5.4), encoded by S23_63100 or S23_63110.
- L-argininium(1+) + fumarate(2-) <-> (N(omega)-L-arginino)succinate(1-) in the intracellular. 2-(Nomega-L-arginino)succinate arginine-lyase (fumarate-forming) (EC 4.3.2.1), encoded by S23_64120.

Genes: S23_42050, S23_25620, S23_12690, S23_59720, S23_59800, S23_31190, S23_35870, S23_54410, S23_14620, S23_60300, S23_03100, S23_64740, S23_64120, S23_04630, S23_22310, S23_00210, S23_63100, S23_63110, S23_32330, S23_40870, S23_67450, S23_33740, S23_43030, S23_58850, S23_35090, S23_37860, S23_41280